Protoheme biosynthesis in Sclerotinia trifoliorum

Class: Porphyrin-containing compound metabolism. Proteins placed by automatic annotation (unreviewed entries).

Sub-pathway: protoheme from protoporphyrin-IX
Step 1 of 1: protoporphyrin ferrochelatase (EC 4.98.1.1). Genes: SCLTRI_LOCUS5746 (A0A8H2VXP8)
  heme b + 2 H(+) = protoporphyrin IX + Fe(2+) [RHEA:22584]
